A KEGG organism pathway
Organism: Candidatus Nitrospira neomarina (Prokaryotes > Bacteria > Nitrospirota > Nitrospira)
Projected from a reference pathway through KEGG orthologs, so not all of it need apply to this organism.
Only part of this genome's gene assignments is listed here.

## Interactions and regulation (reference wiring, genes placed by orthology)
Key: -> activation, -| inhibition, => induced expression, =| repressed expression, --- binding, -+- dissociation, ..> indirect effect, -/- lost interaction, ... state change.
lpxA -> KDO2-lipid A

## Genes
lpxA (PQG83_03650): acyl-ACP--UDP-N-acetylglucosamine O-acyltransferase [K00677; EC 2.3.1.129]
PQG83_03880: N-acetylmuramoyl-L-alanine amidase [K01448; EC 3.5.1.28]
PQG83_03975: Do family serine endopeptidase [K04771; EC 3.4.21.107]
PQG83_03995: DegQ family serine endoprotease [K04771; EC 3.4.21.107]
PQG83_06090: Do family serine endopeptidase [K04771; EC 3.4.21.107]
PQG83_07930: S1C family serine protease [K04771; EC 3.4.21.107]
PQG83_17180: DegQ family serine endoprotease [K04771; EC 3.4.21.107]
PQG83_11940: TolC family protein [K12340]

Name of this pathway: Cationic antimicrobial peptide (CAMP) resistance - Candidatus Nitrospira neomarina
KEGG pathway nneo01503
Class: Human Diseases > Drug resistance: antimicrobial

Cationic antimicrobial peptides (CAMPs) play an important role in host defense against microbial infection and are key components of the innate immune response. These are found among all classes of life ranging from prokaryotes to humans. In addition to the natural peptides, thousands of synthetic variants have been produced. CAMPs weaken the integrity of the bacterial inner and outer membranes and subsequently kill bacterial cells. On the other hand, bacteria have developed a number of mechanisms against CAMPs. These resistance mechanisms include decreased affinity to CAMPs by substitution of anionic cell surface constituents with cationic molecules; biosynthesis and crosslinking of cell envelope components; external trapping mechanisms that bind or neutralize the CAMPs by direct secretion of proteins, or the release of CAMPs binding molecules from the host cell surface; membrane efflux pumps; and production of peptidases.
